Peinf101Scf00835g05020 targets
Petunia inflata, PlantRegMap

Method: promoter scan with the factor's binding motif, no further support

Genes with the motif in their promoter (284):
Peinf101Scf01267g03012, Peinf101Scf00062g01003, Peinf101Scf00813g02019, Peinf101Scf01068g01018, Peinf101Scf02361g00002, Peinf101Scf00150g11022, Peinf101Scf00571g15003, Peinf101Scf00889g15036, Peinf101Scf00890g09003, Peinf101Scf00471g06010, Peinf101Scf05577g00016, Peinf101Scf00506g05009, Peinf101Scf01190g02028, Peinf101Scf01380g02049, Peinf101Scf12341g00001, Peinf101Scf01969g02032, Peinf101Scf00160g02002, Peinf101Scf04218g00006, Peinf101Scf00889g10037, Peinf101Scf00559g16001, Peinf101Scf00030g07002, Peinf101Scf09386g00003, Peinf101Scf00604g02012, Peinf101Scf01206g00017, Peinf101Scf01169g01018,
Peinf101Scf00109g00004, Peinf101Scf01142g07031, Peinf101Scf00439g02028, Peinf101Ctg12855087g00001, Peinf101Scf03171g04044, Peinf101Scf00918g02006, Peinf101Ctg13371514g00001, Peinf101Scf16896g00002, Peinf101Scf01889g07033, Peinf101Scf00336g00002, Peinf101Scf00967g08013, Peinf101Scf00650g10009, Peinf101Scf01586g00003, Peinf101Scf00782g02056, Peinf101Scf03768g00012, Peinf101Scf00918g03021, Peinf101Scf01468g08058, Peinf101Scf01580g06042, Peinf101Scf01163g03014, Peinf101Scf00870g00004, Peinf101Scf07741g00009, Peinf101Scf00373g12011, Peinf101Scf03600g00001, Peinf101Scf01604g00018, Peinf101Scf01200g00005,
Peinf101Scf00191g47006, Peinf101Scf02171g00009, Peinf101Scf03526g04018, Peinf101Scf01452g01020, Peinf101Scf00277g07003, Peinf101Scf02318g11075, Peinf101Scf01043g06025, Peinf101Scf00494g01012, Peinf101Scf00734g12029, Peinf101Scf00590g37005, Peinf101Scf00261g03008, Peinf101Scf00527g04002, Peinf101Scf00415g15021, Peinf101Scf00197g15007, Peinf101Scf06814g01012, Peinf101Scf00631g00012, Peinf101Scf00444g19014, Peinf101Scf01262g09013, Peinf101Scf00086g02019, Peinf101Scf01262g00036, Peinf101Scf01632g00029, Peinf101Scf02502g04006, Peinf101Scf01168g02020, Peinf101Scf19770g00003, Peinf101Scf01770g01006,
Peinf101Scf00118g03002, Peinf101Scf03029g01025, Peinf101Scf00652g03030, Peinf101Scf01482g14032, Peinf101Scf00487g09020, Peinf101Scf00194g06010, Peinf101Scf00650g16002, Peinf101Scf00947g07012, Peinf101Scf02093g04015, Peinf101Scf01605g01007, Peinf101Scf01416g01016, Peinf101Scf01166g04025, Peinf101Scf08306g00019, Peinf101Scf00116g08011, Peinf101Scf01633g02005, Peinf101Scf01178g02023, Peinf101Scf00457g26005, Peinf101Scf00318g06010, Peinf101Scf00494g01023, Peinf101Scf00071g21008, Peinf101Scf00471g11024, Peinf101Scf00728g05038, Peinf101Scf01136g01006, Peinf101Scf00982g06020, Peinf101Scf00062g06026,
Peinf101Scf01367g02003, Peinf101Scf00120g08017, Peinf101Scf01065g01067, Peinf101Scf01224g00026, Peinf101Scf01198g00019, Peinf101Scf00172t04001, Peinf101Scf00013g14015, Peinf101Scf00461g02025, Peinf101Scf00405g18027, Peinf101Scf01611g04001, Peinf101Scf03734g00005, Peinf101Scf00357g05022, Peinf101Scf01118g01008, Peinf101Scf00359g03034, Peinf101Scf01208g01028, Peinf101Scf02757g02045, Peinf101Scf01178g02009, Peinf101Scf00876g12005, Peinf101Scf00211g04004, Peinf101Scf03005g07037, Peinf101Scf00438g00002, Peinf101Scf02591g00009, Peinf101Scf01850g02015, Peinf101Scf00967g08014, Peinf101Scf00152g11013,
Peinf101Scf01889g16029, Peinf101Scf00156g15010, Peinf101Scf00091g21008, Peinf101Scf02194g01016, Peinf101Scf00078g00011, Peinf101Scf03596g00023, Peinf101Scf00898g00034, Peinf101Scf07153t00001, Peinf101Scf00013g13014, Peinf101Scf00702g08001, Peinf101Scf00082g19026, Peinf101Scf00650g09023, Peinf101Scf00930g13003, Peinf101Scf05053g00023, Peinf101Scf00236g02012, Peinf101Scf00150g02023, Peinf101Scf00073g12019, Peinf101Scf01985g02004, Peinf101Scf01061g04009, Peinf101Scf00543g09008, Peinf101Scf02318g01038, Peinf101Scf07426g00005, Peinf101Scf02367g00008, Peinf101Scf01839g00014, Peinf101Scf00086g07011,
Peinf101Scf00072g00007, Peinf101Scf02292g03002, Peinf101Scf01285g02013, Peinf101Scf01539g03001, Peinf101Scf00082g07017, Peinf101Scf01119g06001, Peinf101Scf01271g05017, Peinf101Scf00931g03017, Peinf101Scf02793g00017, Peinf101Scf01452t16001, Peinf101Scf01629g01013, Peinf101Scf00475g02002, Peinf101Scf00358g03018, Peinf101Scf01271g04030, Peinf101Scf00003g01012, Peinf101Scf00191g01008, Peinf101Scf03193g00008, Peinf101Scf00145g17002, Peinf101Scf00137g07018, Peinf101Scf00540g00019, Peinf101Scf01200g09021, Peinf101Ctg12708777g00001, Peinf101Scf00393g05006, Peinf101Scf00145g08005, Peinf101Scf00500g16012,
Peinf101Scf03017g00027, Peinf101Scf00384g00012, Peinf101Ctg13808414g00003, Peinf101Scf01202g02003, Peinf101Ctg13791794g00003, Peinf101Scf01671g01014, Peinf101Scf00058g06010, Peinf101Scf02382g08035, Peinf101Scf00060g01011, Peinf101Scf01077g05002, Peinf101Scf00255g10023, Peinf101Scf00756g02017, Peinf101Scf00176g06019, Peinf101Scf00925g05006, Peinf101Scf00645g10008, Peinf101Scf00889g11036, Peinf101Scf10045g00002, Peinf101Scf00974g09001, Peinf101Scf01234g05023, Peinf101Scf00575g00008, Peinf101Scf00217g06022, Peinf101Scf00026g00003, Peinf101Scf00107g03009, Peinf101Scf01836g10023, Peinf101Scf00782g17013,
Peinf101Scf00308g07005, Peinf101Scf00206g09017, Peinf101Scf00528g02006, Peinf101Scf08521g00004, Peinf101Scf01183g00032, Peinf101Ctg13796763g00002, Peinf101Scf00132g15010, Peinf101Scf02985g01015, Peinf101Scf01026g11004, Peinf101Scf01199g03002, Peinf101Scf00898g04030, Peinf101Scf02154g01013, Peinf101Scf00836g00015, Peinf101Scf01174g00005, Peinf101Scf00205g05011, Peinf101Scf00418g01011, Peinf101Scf03038g00059, Peinf101Scf00181g04009, Peinf101Scf02496g00044, Peinf101Scf00336g08021, Peinf101Scf05251g00008, Peinf101Scf00022g03028, Peinf101Scf00102g14003, Peinf101Scf01416g01008, Peinf101Scf07050g00011,
Peinf101Scf00351g01014, Peinf101Scf00267g21025, Peinf101Scf01482g15035, Peinf101Scf00197g16021, Peinf101Scf00668g00008, Peinf101Scf04797g00005, Peinf101Scf00055g18016, Peinf101Scf02877g00012, Peinf101Scf00408g01019, Peinf101Scf00067g14007, Peinf101Scf00191g11018, Peinf101Scf00253g00012, Peinf101Scf01077g18014, Peinf101Scf01427g05008, Peinf101Scf00364g09013, Peinf101Scf03666g00015, Peinf101Scf00999g03048, Peinf101Scf00071g01019, Peinf101Scf00172g11025, Peinf101Scf01786g06023, Peinf101Scf00575g06021, Peinf101Scf01889g14046, Peinf101Scf01468g06040, Peinf101Scf01143g00013, Peinf101Scf00064g05001,
Peinf101Scf06583g00014, Peinf101Scf00395g05037, Peinf101Scf04944g00014, Peinf101Scf01468g05024, Peinf101Scf00614g09027, Peinf101Scf00150g12013, Peinf101Scf00013g06020, Peinf101Scf00904g02004, Peinf101Scf00191g36001, Peinf101Scf00222g05016, Peinf101Scf00146g04051, Peinf101Scf00896g06006, Peinf101Scf00009g05011, Peinf101Scf00373g27015, Peinf101Scf01099g07003, Peinf101Scf00506g20009, Peinf101Scf00442t00001, Peinf101Scf00469g04009, Peinf101Scf02563g00001, Peinf101Scf02206g03021, Peinf101Scf00055g16007, Peinf101Scf02395g02057, Peinf101Scf04048g00001, Peinf101Scf02695g00022, Peinf101Scf00395g00033,
Peinf101Scf00713g03023, Peinf101Scf00251g16008, Peinf101Scf00044g13014, Peinf101Scf00650g26034, Peinf101Scf02339t10002, Peinf101Scf00737g03014, Peinf101Scf01271g10002, Peinf101Scf01471g00010, Peinf101Scf03994g02012
